MapMan bin: Phytohormone action > brassinosteroid > perception and signal transduction > scaffold protein (TTL)
Species: Tarenaya hassleriana
Database: MapMan bin assignment (PLAZA 5.0)
Identifier: 11.3.2.5
Parent bin: Phytohormone action > brassinosteroid > perception and signal transduction

Genes assigned to this bin (3):
- THA.LOC104810439
- THA.LOC104822562
- THA.LOC104802253
